RNA processing > pre-mRNA splicing > U2-type-intron-specific major spliceosome > U5 small nuclear ribonucleoprotein particle (snRNP)
Daucus carota, MapMan bin assignment (PLAZA 5.0)

Identifier: 16.2.1.4
Parent bin: RNA processing > pre-mRNA splicing > U2-type-intron-specific major spliceosome
Child terms with annotated genes: RNA processing > pre-mRNA splicing > U2-type-intron-specific major spliceosome > U5 small nuclear ribonucleoprotein particle (snRNP) > protein factor (U5-15kDa/YLS8) (2); RNA processing > pre-mRNA splicing > U2-type-intron-specific major spliceosome > U5 small nuclear ribonucleoprotein particle (snRNP) > protein factor (SNU114/U5-116kDa) (1); RNA processing > pre-mRNA splicing > U2-type-intron-specific major spliceosome > U5 small nuclear ribonucleoprotein particle (snRNP) > protein factor (snRNP40/U5-40kDa) (1); RNA processing > pre-mRNA splicing > U2-type-intron-specific major spliceosome > U5 small nuclear ribonucleoprotein particle (snRNP) > protein factor (PRPF8/SUS2) (2); RNA processing > pre-mRNA splicing > U2-type-intron-specific major spliceosome > U5 small nuclear ribonucleoprotein particle (snRNP) > protein factor (PRPF6/PRP1/STA1) (1)

RNA processing > pre-mRNA splicing > U2-type-intron-specific major spliceosome > U5 small nuclear ribonucleoprotein particle (snRNP) > protein factor (U5-15kDa/YLS8) (2):
- DCAR_002588
- DCAR_030344

RNA processing > pre-mRNA splicing > U2-type-intron-specific major spliceosome > U5 small nuclear ribonucleoprotein particle (snRNP) > protein factor (SNU114/U5-116kDa) (1):
DCAR_014922

RNA processing > pre-mRNA splicing > U2-type-intron-specific major spliceosome > U5 small nuclear ribonucleoprotein particle (snRNP) > protein factor (snRNP40/U5-40kDa) (1):
DCAR_005453

RNA processing > pre-mRNA splicing > U2-type-intron-specific major spliceosome > U5 small nuclear ribonucleoprotein particle (snRNP) > protein factor (PRPF8/SUS2) (2):
- DCAR_022311
- DCAR_025515

RNA processing > pre-mRNA splicing > U2-type-intron-specific major spliceosome > U5 small nuclear ribonucleoprotein particle (snRNP) > protein factor (PRPF6/PRP1/STA1) (1):
- DCAR_021237
